beta-Lactam resistance - Sphingobacterium zhuxiongii
KEGG pathway sphe01501
Organism: Sphingobacterium zhuxiongii (Prokaryotes > Bacteria > Bacteroidota > Sphingobacterium)
Genes are placed on KEGG's reference pathway by orthology. The organism may not use every step.
Class: Human Diseases > Drug resistance: antimicrobial

Interactions and regulation (reference wiring, genes placed by orthology)
  Key: -> activation, -| inhibition, => induced expression, =| repressed expression, --- binding, -+- dissociation, ..> indirect effect, -/- lost interaction, ... state change.
  GFH32_01630 [nagZ] -| GFH32_03365 [blaI]/GFH32_03695 [blaI]/GFH32_17725 [blaI] (indirect effect)
  GFH32_03365 [blaI]/GFH32_03695 [blaI]/GFH32_17725 [blaI] =| bla
  bla -| beta-Lactam antibiotics
  beta-Lactam antibiotics -| GFH32_11220 [mrcA]/GFH32_14570 [mrcA]; mrdA; GFH32_13930 [ftsI]; the complex of GFH32_05045 [acrB] group (GFH32_05045 [acrB], GFH32_05335 [acrB], GFH32_06925 [acrB], GFH32_11400 [acrB], GFH32_13130 [acrB], GFH32_13315 [acrB], GFH32_15585 [acrB]) + GFH32_05040 [acrA] group (GFH32_05040 [acrA], GFH32_05330 [acrA], GFH32_06920 [acrA], GFH32_11405 [acrA], GFH32_13135 [acrA], GFH32_13310 [acrA], GFH32_15590 [acrA]) + GFH32_03525 [tolC] group (GFH32_03525 [tolC], GFH32_05035 [tolC], GFH32_05325 [tolC], GFH32_06265 [tolC], GFH32_08335 [tolC], GFH32_13305 [tolC], GFH32_15580 [tolC], GFH32_16460 [tolC], GFH32_06930 [oprM], GFH32_11395 [oprM])
  beta-Lactam antibiotics -> GFH32_12345 [ampG] (indirect effect)
  beta-Lactam antibiotics -> GFH32_03370 [blaR1]/GFH32_03700 [blaR1]/GFH32_17730 [blaR1]
  GFH32_03370 [blaR1]/GFH32_03700 [blaR1]/GFH32_17730 [blaR1] -| GFH32_03365 [blaI]/GFH32_03695 [blaI]/GFH32_17725 [blaI]
  GFH32_12345 [ampG] -> GFH32_01630 [nagZ] (indirect effect)

Genes
  GFH32_12345: MFS transporter [K08218]
  GFH32_01630: glycoside hydrolase family 3 [K01207; EC 3.2.1.52]
  GFH32_03370: hypothetical protein [K02172]
  GFH32_03700: hypothetical protein [K02172]
  GFH32_17730: M48 family metalloprotease [K02172]
  GFH32_03365: BlaI/MecI/CopY family transcriptional regulator [K02171]
  GFH32_03695: BlaI/MecI/CopY family transcriptional regulator [K02171]
  GFH32_17725: BlaI/MecI/CopY family transcriptional regulator [K02171]
  bla (GFH32_01440): class [K17836; EC 3.5.2.6]
  GFH32_05040: efflux RND transporter periplasmic adaptor subunit [K03585]
  GFH32_05330: efflux RND transporter periplasmic adaptor subunit [K03585]
  GFH32_06920: efflux RND transporter periplasmic adaptor subunit [K03585]
  GFH32_11405: efflux RND transporter periplasmic adaptor subunit [K03585]
  GFH32_13135: efflux RND transporter periplasmic adaptor subunit [K03585]
  GFH32_13310: efflux RND transporter periplasmic adaptor subunit [K03585]
  GFH32_15590: efflux RND transporter periplasmic adaptor subunit [K03585]
  GFH32_05045: AcrB/AcrD/AcrF family protein [K18138]
  GFH32_05335: MMPL family transporter [K18138]
  GFH32_06925: efflux RND transporter permease subunit [K18138]
  GFH32_11400: efflux RND transporter permease subunit [K18138]
  GFH32_13130: efflux RND transporter permease subunit [K18138]
  GFH32_13315: multidrug efflux RND transporter permease subunit [K18138]
  GFH32_15585: MMPL family transporter [K18138]
  GFH32_06930: efflux transporter outer membrane subunit [K18139]
  GFH32_11395: efflux transporter outer membrane subunit [K18139]
  GFH32_03525: hypothetical protein [K12340]
  GFH32_05035: TolC family protein [K12340]
  GFH32_05325: TolC family protein [K12340]
  GFH32_06265: TolC family protein [K12340]
  GFH32_08335: hypothetical protein [K12340]
  GFH32_13305: TolC family protein [K12340]
  GFH32_15580: TolC family protein [K12340]
  GFH32_16460: hypothetical protein [K12340]
  GFH32_11220: penicillin-binding protein [K05366; EC 2.4.99.28, 3.4.16.4]
  GFH32_14570: penicillin-binding protein [K05366; EC 2.4.99.28, 3.4.16.4]
  mrdA (GFH32_04900): penicillin-binding protein 2 [K05515; EC 3.4.16.4]
  GFH32_13930: PASTA domain-containing protein [K03587; EC 3.4.16.4]

Modules complete in this genome
  beta-Lactam resistance, Bla system (M00627)
